Organism: Mionectes macconnelli. Proteins placed by automatic annotation (unreviewed entries).

Sub-pathway: L-homocysteine from S-adenosyl-L-homocysteine
Step 1 of 1: adenosylhomocysteinase (EC 3.13.2.1). Genes: Ahcyb (MIOMAC_R05782, A0A7K5KM00)
  S-adenosyl-L-homocysteine + H2O = L-homocysteine + adenosine [RHEA:21708]

Pathway: L-homocysteine biosynthesis (amino-acid biosynthesis) in Mionectes macconnelli.
